Cytoskeleton in muscle cells - Ceratina calcarata (carpenter bee)
KEGG pathway ccal04820
Organism: Ceratina calcarata (carpenter bee) (Eukaryotes > Animals > Insects > Hymenoptera)
Derived from the reference map by orthology, which does not show that the pathway is active here.
Class: Cellular Processes > Cell motility

[Genes]
- 108629070: collagen alpha-1(I) chain-like isoform X2 [K19721]
- Tsp (108627663): cartilage oligomeric matrix protein [K04659]
- 108623181: fibrillin-2-like [K06825]
- 108622716: LOW QUALITY PROTEIN: fibrillin-2-like [K23342]
- Col4a1 (108628879): collagen alpha-1(IV) chain [K06237]
- 108628880: collagen alpha-2(IV) chain [K06237]
- 113464278: collagen alpha-2(IV) chain-like [K06237]
- 108632357: fibrillin-1-like [K17307]
- Ndg (108624208): nidogen-1 isoform X2 [K06826]
- Sdc (108630713): syndecan [K16336]
- 108622162: LOW QUALITY PROTEIN: agrin-like [K06254]
- wb (108626474): laminin subunit alpha-1 [K05637]
- 108622414: LOW QUALITY PROTEIN: integrin alpha-4-like [K06483]
- mew (108628956): integrin alpha-PS1 isoform X1 [K06583]
- mys (108629876): integrin beta-PS [K05719]
- 108630350: integrin beta-PS-like isoform X1 [K05719]
- 108628831: talin-1-like isoform X1 [K06271]
- Vinc (108630602): vinculin isoform X1 [K05700]
- 108624977: actin, clone 205 [K05692]
- 108624978: actin, clone 205 [K05692]
- 108624979: actin, muscle [K05692]
- 108632332: actin-5C [K05692]
- 108633145: actin, clone 403-like [K05692]
- 108632004: dystroglycan isoform X1 [K06265]
- Scgalpha (108632469): alpha-sarcoglycan isoform X1 [K27061]
- Scgbeta (108628826): beta-sarcoglycan [K12566]
- Scgdelta (108631958): zeta-sarcoglycan isoform X3 [K12563]
- 108628022: uncharacterized protein LOC108628022 [K22194]
- Syn1 (108627253): beta-1-syntrophin isoform X1 [K24064]
- 108628552: sodium/potassium-transporting ATPase subunit alpha-like [K01539; EC 7.2.2.13]
- Atpalpha (108631707): sodium/potassium-transporting ATPase subunit alpha isoform X1 [K01539; EC 7.2.2.13]
- 113464117: sodium/potassium-transporting ATPase subunit alpha-like [K01539; EC 7.2.2.13]
- 108624122: sodium/potassium-transporting ATPase subunit beta-like [K01540]
- 108625373: sodium/potassium-transporting ATPase subunit beta-2-like isoform X1 [K01540]
- 108625417: sodium/potassium-transporting ATPase subunit beta-2-like [K01540]
- 108625418: sodium/potassium-transporting ATPase subunit beta-2-like [K01540]
- alpha-Spec (108628174): spectrin alpha chain [K06114]
- beta-Spec (108626481): spectrin beta chain isoform X1 [K06115]
- kst (108632886): spectrin beta chain, non-erythrocytic 5 isoform X4 [K06115]
- 108624933: muscle LIM protein Mlp84B [K09377]
- Mhc (108622790): myosin heavy chain, muscle isoform X1 [K17751]
- zip (108629482): myosin heavy chain, non-muscle isoform X1 [K10352]
- TpnT (108631619): troponin T, skeletal muscle isoform X1 [K12046]
- wupA (108624427): troponin I isoform X3 [K12044]
- Tm2 (108626985): tropomyosin-1 isoform X1 [K10373]
- Tm1 (108631396): tropomyosin alpha-3 chain isoform X1 [K10373]
- 108624737: tropomyosin-2-like [K10374]
- 108631257: titin isoform X2 [K12567; EC 2.7.11.1]
- sls (108632877): titin [K12567; EC 2.7.11.1]
- 113464523: titin homolog [K12567; EC 2.7.11.1]
- Zasp66 (108626208): PDZ and LIM domain protein Zasp isoform X1 [K23353]
- cpa (108631062): F-actin-capping protein subunit alpha [K10364]
- cpb (108626729): F-actin-capping protein subunit beta [K10365]
- 108622378: PDZ and LIM domain protein Zasp isoform X5 [K19867]
- tmod (108623425): tropomodulin isoform X1 [K10370]
- Frl (108622500): formin-like protein isoform X1 [K23957]
- form3 (108626791): uncharacterized protein LOC108626791 [K23958]
- DAAM (108623380): disheveled-associated activator of morphogenesis 1 isoform X1 [K04512]
- dia (108626923): protein diaphanous isoform X1 [K05741]
- 108623632: formin-2-like [K02184]
- 108622033: enolase-like [K01689; EC 4.2.1.11]
- Eno (108624177): enolase [K01689; EC 4.2.1.11]
- 108626093: ankyrin-2-like isoform X13 [K09255]
- 108633006: uncharacterized protein LOC108633006 isoform X1 [K09255]
- AMPdeam (108629332): AMP deaminase 2 isoform X1 [K01490; EC 3.5.4.6]
- Msp300 (108624728): nesprin-1 isoform X1 [K19326]
- Tmem43 (108622986): transmembrane protein 43 homolog isoform X1 [K27488]
- LBR (108623685): delta(14)-sterol reductase isoform X2 [K19532; EC 1.3.1.70]
- 108626455: lamin Dm0-like isoform X1 [K07611]
